Organism: Lachancea mirantina. Proteins placed by automatic annotation (unreviewed entries).

Sub-pathway: D-ribose 5-phosphate from beta-D-ribopyranose
Step 2 of 2: ribokinase (EC 2.7.1.15). Genes: RBK1 (LAMI_0G07668G, A0A1G4K9P4)
  D-ribose + ATP = D-ribose 5-phosphate + ADP + H(+) [RHEA:13697]

Pathway: D-ribose degradation (carbohydrate metabolism) in Lachancea mirantina.
